Organism: Chelydra serpentina. Proteins placed by automatic annotation (unreviewed entries).

Sub-pathway: lanosterol from farnesyl diphosphate
Step 1 of 3: squalene synthase (EC 2.5.1.21). Genes: ENSCSRG00000019040.1 (A0A8C3TDB3)
  2 (2E,6E)-farnesyl diphosphate + NADH + H(+) = squalene + 2 diphosphate + NAD(+) [RHEA:32299]
  2 (2E,6E)-farnesyl diphosphate + NADPH + H(+) = squalene + 2 diphosphate + NADP(+) [RHEA:32295]
  presqualene diphosphate + NADPH + H(+) = squalene + diphosphate + NADP(+) [RHEA:22232]
  presqualene diphosphate + NADH + H(+) = squalene + diphosphate + NAD(+) [RHEA:22228]
  2 (2E,6E)-farnesyl diphosphate = presqualene diphosphate + diphosphate [RHEA:22672]
Step 2 of 3: squalene monooxygenase (EC 1.14.14.17). Genes: ENSCSRG00000003475.1 (A0A8C3RTT6), ENSCSRG00000008072.1 (A0A8C3SC39)
  squalene + reduced [NADPH--hemoprotein reductase] + O2 = (S)-2,3-epoxysqualene + oxidized [NADPH--hemoprotein reductase] + H2O + H(+) [RHEA:25282]

Pathway: lanosterol biosynthesis (terpene metabolism) in Chelydra serpentina.
